MapMan bin: Vesicle trafficking > Golgi-ER retrograde trafficking > Coat protein I (COPI) coatomer machinery > coat protein complex > cargo adaptor F-subcomplex > subunit beta
Species: Coffea canephora
Database: MapMan bin assignment (PLAZA 5.0)
Identifier: 22.2.1.1.4.1
Parent bin: Vesicle trafficking > Golgi-ER retrograde trafficking > Coat protein I (COPI) coatomer machinery > coat protein complex > cargo adaptor F-subcomplex

Genes assigned to this bin (1):
- Cc06_g06520
